# Ascorbate and aldarate metabolism - Polaribacter sejongensis
KEGG pathway pun00053
Organism: Polaribacter sejongensis (Prokaryotes > Bacteria > Bacteroidota > Polaribacter)
The steps and any description are KEGG's general ones. This genome's genes are matched to them by orthology.
Class: Metabolism > Carbohydrate metabolism

## Reactions
UDP-glucose => UDP-glucuronate. UDP-glucose + H2O + 2 NAD+ <=> UDP-glucuronate + 2 NADH + 2 H+ (R00286, EC 1.1.1.22). Catalysed by UDPglucose 6-dehydrogenase: NQP51_08265.
D-Glucuronolactone <=> D-Glucarate. D-Glucuronolactone + NAD+ + 2 H2O <=> D-Glucarate + NADH + H+ (R02957, EC 1.2.1.3). Catalysed by aldehyde dehydrogenase (NAD+): NQP51_08405.
2,5-Dioxopentanoate <=> 2-Oxoglutarate. 2,5-Dioxopentanoate + NADP+ + H2O <=> 2-Oxoglutarate + NADPH + H+ (R00264, EC 1.2.1.3). Catalysed by aldehyde dehydrogenase (NAD+): NQP51_08405.
D-Galactaro-1,4-lactone <=> 5-Dehydro-4-deoxy-D-glucarate (R10847, EC 5.5.1.27). Catalysed by D-galactarolactone cycloisomerase: NQP51_16915.

## Compounds on the reference map, across all species
Pyruvate; 2-Oxoglutarate; UDP-glucose; Ascorbate; GDP-mannose; myo-Inositol; UDP-glucuronate; D-Glucuronate; D-Arabinose; D-Xylulose 5-phosphate; L-Arabinose; D-Galacturonate; 2,5-Dioxopentanoate; L-Arabinonate; D-Tagaturonate; UDP-D-galacturonate; 3-Dehydro-L-gulonate; D-Arabinono-1,4-lactone; 5-Dehydro-4-deoxy-D-glucarate; 2-Dehydro-3-deoxy-L-arabinonate; L-Gulonate; D-Glucarate; D-Arabinonate; D-Galactarate; L-Gulono-1,4-lactone; Monodehydroascorbate; L-Ribulose 5-phosphate; L-Arabinono-1,4-lactone; L-Galactono-1,4-lactone; 2-Hydroxy-3-oxopropanoate; Threonate; L-Galactose; GDP-L-galactose; D-Glucuronolactone; beta-D-Glucuronoside; 3-Dehydro-L-threonate; L-xylo-Hexulonolactone; L-Xylulose 5-phosphate; 2-Dehydro-3-deoxy-D-xylonate; 2-Dehydro-3-deoxy-D-glucarate; 1-Phospho-alpha-D-galacturonate; (4R,5S)-4,5,6-Trihydroxy-2,3-dioxohexanoate; D-Glucuronate 1-phosphate; L-Xylonate; L-Lyxonate; Dehydroascorbate; Dehydro-D-arabinono-1,4-lactone; 3-Dehydro-L-gulonate 6-phosphate; L-Gulose; L-Gulose 1-phosphate; GDP-L-gulose; beta-L-Galactose 1-phosphate; L-Galactonate; L-Ascorbate 6-phosphate; D-Galactaro-1,5-lactone; D-Galactaro-1,4-lactone; L-Galactono-1,5-lactone

## Related pathways
Citrate cycle (TCA cycle); Pentose and glucuronate interconversions; Fructose and mannose metabolism; Amino sugar and nucleotide sugar metabolism; Glyoxylate and dicarboxylate metabolism
